# Protein homeostasis > ubiquitin-proteasome system > membrane-associated protein degradation > CDC48-NPL4-UFD1 chaperone complex

Organism: Olea europaea
Source: MapMan bin assignment (PLAZA 5.0)

Protein homeostasis > ubiquitin-proteasome system > membrane-associated protein degradation > CDC48-NPL4-UFD1 chaperone complex > platform ATPase component CDC48 (7):
Oeu012081.1, Oeu013536.1, Oeu014011.1, Oeu016981.1, Oeu041108.1, Oeu048422.1, Oeu056286.1

Protein homeostasis > ubiquitin-proteasome system > membrane-associated protein degradation > CDC48-NPL4-UFD1 chaperone complex > component UFD1 (3):
- Oeu010048.1
- Oeu060861.1
- Oeu062718.1

Protein homeostasis > ubiquitin-proteasome system > membrane-associated protein degradation > CDC48-NPL4-UFD1 chaperone complex > component NPL4 (1):
Oeu022805.1

Identifier: 19.2.4.1
Parent bin: Protein homeostasis > ubiquitin-proteasome system > membrane-associated protein degradation
Child terms with annotated genes: Protein homeostasis > ubiquitin-proteasome system > membrane-associated protein degradation > CDC48-NPL4-UFD1 chaperone complex > platform ATPase component CDC48 (7); Protein homeostasis > ubiquitin-proteasome system > membrane-associated protein degradation > CDC48-NPL4-UFD1 chaperone complex > component UFD1 (3); Protein homeostasis > ubiquitin-proteasome system > membrane-associated protein degradation > CDC48-NPL4-UFD1 chaperone complex > component NPL4 (1)
